Murein Biosynthesis in Deinococcus frigens DSM 12807
Subsystem of EMBL GEMs Deinococcus frigens DSM 12807, a genome-scale metabolic model of Deinococcus frigens DSM 12807. It holds 7 reactions and 4 genes.
The model file names no subsystems; reactions are grouped by the subsystem or pathway that their identifiers have in BiGG, VMH, KEGG or MetaCyc, so a group may be only a fragment of its pathway.

1. Murein D,D-carboxypeptidase (murein5p3p) (periplasm), EC 3.4.16.4
   H2O + Two linked disacharide pentapeptide and tripeptide murein units (uncrosslinked, middle of chain) => D-Alanine + Two linked disacharide tetrapeptide and tripeptide murein units (uncrosslinked, middle of chain)  (periplasm)
   Genes: WP_029477770.1

2. Murein polymerizing transglycosylase
   2 Undecaprenyl-diphospho-N-acetylmuramoyl-(N-acetylglucosamine)-L-ala-D-glu-meso-2,6-diaminopimeloyl-D-ala-D-ala [cytosol] => 2 H+ [cytosol] + 2 Undecaprenyl diphosphate [cytosol] + Two linked disacharide pentapeptide murein units (uncrosslinked, middle of chain) [periplasm]
   Genes: WP_029478256.1 or WP_029478931.1

3. Murein crosslinking transpeptidase 1A:(A2pm->D-ala) (periplasm)
   Two linked disacharide pentapeptide murein units (uncrosslinked, middle of chain) => D-Alanine + Two disacharide linked murein units, pentapeptide crosslinked tetrapeptide (A2pm->D-ala) (middle of chain)  (periplasm)
   Genes: WP_051668114.1

4. Murein D,D-carboxypeptidase (murein5px4p) (periplasm), EC 3.4.16.4
   H2O + Two disacharide linked murein units, pentapeptide crosslinked tetrapeptide (A2pm->D-ala) (middle of chain) => D-Alanine + Two disacharide linked murein units, tetrapeptide corsslinked tetrapeptide (A2pm->D-ala) (middle of chain)  (periplasm)
   Genes: WP_029477770.1

5. Murein crosslinking transpeptidase 1B:(A2pm->A2pm) (periplasm)
   Two linked disacharide pentapeptide murein units (uncrosslinked, middle of chain) => D-Alanyl-D-alanine + Two disacharide linked murein units, pentapeptide corsslinked tripeptide (A2pm->A2pm) (middle of chain)  (periplasm)
   Genes: WP_051668114.1

6. Murein D,D-carboxypeptidase (murein5p5p) (periplasm), EC 3.4.16.4
   H2O + Two linked disacharide pentapeptide murein units (uncrosslinked, middle of chain) => D-Alanine + Two linked disacharide pentapeptide and tetrapeptide murein units (uncrosslinked, middle of chain)  (periplasm)
   Genes: WP_029477770.1

7. Murein D,D-carboxypeptidase (murein5p4p) (periplasm), EC 3.4.16.4
   H2O + Two linked disacharide pentapeptide and tetrapeptide murein units (uncrosslinked, middle of chain) => D-Alanine + Two linked disacharide tetrapeptide murein units (uncrosslinked, middle of chain)  (periplasm)
   Genes: WP_029477770.1